CMP-3-deoxy-D-manno-octulosonate biosynthesis in Snodgrassella communis

Class: Nucleotide-sugar biosynthesis. Proteins placed by automatic annotation (unreviewed entries).

Sub-pathway: CMP-3-deoxy-D-manno-octulosonate from 3-deoxy-D-manno-octulosonate and CTP
Step 1 of 1: 3-deoxy-manno-octulosonate cytidylyltransferase (EC 2.7.7.38). Genes: kdsB (SALWKB29_0714, A0A836MRW6)
  3-deoxy-alpha-D-manno-oct-2-ulosonate + CTP = CMP-3-deoxy-beta-D-manno-octulosonate + diphosphate [RHEA:23448]
